# Lysine biosynthesis - Brasilonema octagenarum
KEGG pathway box00300
Organism: Brasilonema octagenarum (Prokaryotes > Bacteria > Cyanobacteriota > Brasilonema)
Genes are placed on KEGG's reference pathway by orthology. The organism may not use every step.
Only part of this genome's gene assignments is listed here.
Class: Metabolism > Amino acid metabolism

[Reactions]
* L-Aspartate => 4-Phospho-L-aspartate. ATP + L-Aspartate <=> ADP + 4-Phospho-L-aspartate (R00480, EC 2.7.2.4). Catalysed by aspartate kinase: DP113_26150.
* meso-2,6-Diaminoheptanedioate => L-Lysine. meso-2,6-Diaminoheptanedioate <=> L-Lysine + CO2 (R00451, EC 4.1.1.20). Catalysed by diaminopimelate decarboxylase: lysA (DP113_00860).

[Modules complete in this genome]
* Lysine biosynthesis, DAP aminotransferase pathway, aspartate => lysine (M00527)
